# Fructose and mannose metabolism - Staphylococcus simulans
KEGG pathway ssif00051
Organism: Staphylococcus simulans (Prokaryotes > Bacteria > Bacilli > Staphylococcus)
The steps and any description are KEGG's general ones. This genome's genes are matched to them by orthology.
Class: Metabolism > Carbohydrate metabolism

## Reactions
* D-Fructose 6-phosphate <=> D-Mannose 6-phosphate. D-Mannose 6-phosphate <=> D-Fructose 6-phosphate (R00772, EC 5.3.1.8). Catalysed by mannose-6-phosphate isomerase: manA (AL483_01645), manA (AL483_10375).
* D-Fructose => D-Fructose 6-phosphate. ATP + D-Fructose <=> ADP + D-Fructose 6-phosphate (R00760, EC 2.7.1.4). Catalysed by fructokinase: AL483_05045.
* D-Fructose 6-phosphate => D-Fructose 1,6-bisphosphate. ATP + D-Fructose 6-phosphate <=> ADP + D-Fructose 1,6-bisphosphate (R00756, EC 2.7.1.11). Catalysed by 6-phosphofructokinase 1: pfkA (AL483_03430).
* D-Fructose 1,6-bisphosphate => D-Fructose 6-phosphate. D-Fructose 1,6-bisphosphate + H2O <=> D-Fructose 6-phosphate + Orthophosphate (R00762, EC 3.1.3.11). Catalysed by fructose-1,6-bisphosphatase III: AL483_00025.
* D-Fructose 1,6-bisphosphate <=> D-Glyceraldehyde 3-phosphate. D-Fructose 1,6-bisphosphate <=> Glycerone phosphate + D-Glyceraldehyde 3-phosphate (R01068, EC 4.1.2.13). Catalysed by fructose-bisphosphate aldolase, class I: AL483_11610; fructose-bisphosphate aldolase, class II: fba (AL483_01735).
* D-Glyceraldehyde 3-phosphate <=> Glycerone phosphate (R01015, EC 5.3.1.1). Catalysed by triosephosphate isomerase (TIM): AL483_07600.
* D-Fructose 1-phosphate <=> Glycerone phosphate + D-Glyceraldehyde (R02568, EC 4.1.2.13). Catalysed by fructose-bisphosphate aldolase, class I: AL483_11610; fructose-bisphosphate aldolase, class II: fba.
* D-Fructose 1-phosphate => D-Fructose 1,6-bisphosphate. ATP + D-Fructose 1-phosphate <=> ADP + D-Fructose 1,6-bisphosphate (R13203, EC 2.7.1.56). Catalysed by 1-phosphofructokinase: pfkB (AL483_08105).
* D-Fructose => D-Fructose 1-phosphate. Protein N(pi)-phospho-L-histidine + D-Fructose <=> Protein histidine + D-Fructose 1-phosphate (R03232, EC 2.7.1.202). Catalysed by fructose PTS system EIIBC or EIIC component: AL483_08100.
* D-Mannose => D-Mannose 6-phosphate. Protein N(pi)-phospho-L-histidine + D-Mannose <=> Protein histidine + D-Mannose 6-phosphate (R02630, EC 2.7.1.191). Catalysed by mannose PTS system EIIA component: AL483_10815; mannose PTS system EIIC component: AL483_10805; mannose PTS system EIID component: AL483_10810; mannose PTS system EIIBCA component: AL483_10370.
* D-Sorbitol <=> D-Fructose. D-Sorbitol + NAD+ <=> D-Fructose + NADH + H+ (R00875, EC 1.1.1.14). Catalysed by L-iditol 2-dehydrogenase: AL483_10855.
* D-Mannitol 1-phosphate <=> D-Fructose 6-phosphate. D-Mannitol 1-phosphate + NAD+ <=> D-Fructose 6-phosphate + NADH + H+ (R00758, EC 1.1.1.17). Catalysed by mannitol-1-phosphate 5-dehydrogenase: AL483_01570.
* Mannitol => D-Mannitol 1-phosphate. Protein N(pi)-phospho-L-histidine + Mannitol <=> Protein histidine + D-Mannitol 1-phosphate (R02704, EC 2.7.1.197). Catalysed by mannitol PTS system EIIA component: AL483_01575; mannitol PTS system EIICBA or EIICB component: AL483_01585.
